# Cellular respiration > oxidative phosphorylation > ATP synthase complex > peripheral MF1 subcomplex > subunit beta

Organism: Secale cereale
Source: MapMan bin assignment (PLAZA 5.0)

Genes assigned to this bin (2):
- GWHGASIY005014
- GWHGASIY015711

Identifier: 2.4.6.2.2
Parent bin: Cellular respiration > oxidative phosphorylation > ATP synthase complex > peripheral MF1 subcomplex
